L-homocysteine biosynthesis in Halomicronema hongdechloris C2206

Class: Amino-acid biosynthesis. Proteins placed by automatic annotation (unreviewed entries).

Sub-pathway: L-homocysteine from S-adenosyl-L-homocysteine
Step 1 of 1: adenosylhomocysteinase (EC 3.13.2.1). Genes: ahcY (XM38_033950, A0A1Z3HQ65)
  S-adenosyl-L-homocysteine + H2O = L-homocysteine + adenosine [RHEA:21708]
